EMBL GEMs Corynebacterium spheniscorum J11 PG 39: Citric Acid Cycle
Organism: Corynebacterium spheniscorum J11 PG 39
9 reactions and 11 genes.
The model file names no subsystems; reactions are grouped by the subsystem or pathway that their identifiers have in BiGG, VMH, KEGG or MetaCyc, so a group may be only a fragment of its pathway.

reaction | equation | compartment | EC | gene rule | PMID
Oxoglutarate dehydrogenase (dihydrolipoamide S-succinyltransferase) | CoA + S Succinyldihydrolipoamide => Succinyl-CoA + Dihydrolipoamide | cytosol | 2.3.1.61 | WP_092284665.1 | -
Fumarase | Fumarate + H2O <=> L-Malate | cytosol | 4.2.1.2 | WP_092284937.1 | -
Malate dehydrogenase | L-Malate + NAD+ <=> H+ + NADH + Oxaloacetate | cytosol | 1.1.1.37 | WP_092283856.1 or WP_092283985.1 or WP_092284729.1 | -
Citrate synthase | Acetyl-CoA + H2O + Oxaloacetate => Citrate + CoA + H+ | cytosol | 2.3.3.3 | WP_092283508.1 or WP_092286973.1 | -
Aconitase | Citrate <=> Isocitrate | cytosol | 4.2.1.3 | WP_092285589.1 | -
Isocitrate dehydrogenase (NADP) | Isocitrate + NADP+ <=> 2-Oxoglutarate + CO2 + NADPH | cytosol | 1.1.1.42 | WP_092283470.1 | -
2 oxoglutarate decarboxylase | 2-Oxoglutarate + H+ => CO2 + Succinic semialdehyde | cytosol | 4.1.1.71 | WP_092284785.1 | -
Malate dehydrogenase (ubiquinone 8 as acceptor) | L-Malate + Ubiquinone-8 => Oxaloacetate + Ubiquinol-8 | cytosol | - | WP_092284389.1 | -
Malate dehydrogenase (menaquinone 8 as acceptor) | L-Malate + Menaquinone 8 => Menaquinol 8 + Oxaloacetate | cytosol | - | WP_092284389.1 | -

Genes: WP_092285589.1, WP_092284665.1, WP_092283508.1, WP_092286973.1, WP_092284937.1, WP_092283470.1, WP_092283856.1, WP_092283985.1, WP_092284729.1, WP_092284389.1, WP_092284785.1